# Lactobacillus helveticus JCM 1004

Carbohydrate-active enzymes of this genome, by CAZy family (locus or protein name [GenBank protein]).
Taxonomy ID: 1587
Lineage: cellular organisms; Bacteria; Bacillati; Bacillota; Bacilli; Lactobacillales; Lactobacillaceae; Lactobacillus
Glycoside Hydrolases (GH) in 29 proteins; GlycosylTransferases (GT) in 24 proteins; Carbohydrate Esterases (CE) in 1 proteins; Carbohydrate-Binding Modules (CBM) in 2 proteins

GH1 (9): LBHL_14510 (fragment) [BCD38894.1]; LBHL_05850 (fragment) [BCD38028.1]; LBHL_16880 (fragment) [BCD39131.1]; LBHL_14610 (fragment) [BCD38904.1]; LBHL_16890 (fragment) [BCD39132.1]; LBHL_16900 (fragment) [BCD39133.1]; LBHL_14460 [BCD38889.1]; LBHL_14620 (fragment) [BCD38905.1]; LBHL_14600 (fragment) [BCD38903.1]
GH2 (1): LBHL_07150 (LacL) [BCD38158.1]
GH3 (1): LBHL_04670 [BCD37910.1]
GH8 (2): LBHL_01380 (fragment) [BCD37581.1]; LBHL_01370 (fragment) [BCD37580.1]
GH13 (2): LBHL_23440 [BCD39787.1]; LBHL_12380 (TreC) [BCD38681.1]
GH25 (6): LBHL_08570 [BCD38300.1]; LBHL_11170 (fragment) [BCD38560.1]; LBHL_23920 (Lysa_3) [BCD39835.1]; LBHL_10450 (Lysa_1) [BCD38488.1]; LBHL_18220 [BCD39265.1]; LBHL_11180 (fragment) [BCD38561.1]
GH31 (1): LBHL_01750 [BCD37618.1]
GH32 (1): LBHL_20030 (fragment) [BCD39446.1]
GH42 (1): LBHL_07230 (fragment) [BCD38166.1]
GH65 (1): LBHL_23420 [BCD39785.1]
GH73 (2): LBHL_02050 [BCD37648.1]; LBHL_19320 (AcmA) [BCD39375.1]
GH170 (1): LBHL_23680 [BCD39811.1]
GT2 (7): LBHL_21010 [BCD39544.1]; LBHL_12160 [BCD38659.1]; LBHL_20990 [BCD39542.1]; LBHL_01580 (EpsV) [BCD37601.1]; LBHL_17980 [BCD39241.1]; LBHL_21030 [BCD39546.1]; LBHL_15500 [BCD38993.1]
GT4 (6): LBHL_21060 (fragment) [BCD39549.1]; LBHL_21040 (fragment) [BCD39547.1]; LBHL_19440 [BCD39387.1]; LBHL_05130 [BCD37956.1]; LBHL_21020 [BCD39545.1]; LBHL_05140 [BCD37957.1]
GT8 (3): LBHL_00990 (ArbX) [BCD37542.1]; LBHL_00980 [BCD37541.1]; LBHL_00970 (fragment) [BCD37540.1]
GT14 (1): LBHL_20980 [BCD39541.1]
GT26 (1): LBHL_19450 (TagA) [BCD39388.1]
GT28 (1): LBHL_15270 (MurG) [BCD38970.1]
GT32 (1): LBHL_19340 [BCD39377.1]
GT51 (2): LBHL_10920 [BCD38535.1]; LBHL_05880 (PbpF) [BCD38031.1]
GT119 (2): LBHL_15010 (FtsW) [BCD38944.1]; LBHL_16300 (RodA) [BCD39073.1]
CE9 (1): LBHL_19690 [BCD39412.1]
CBM34+GH13 (1): LBHL_23430 [BCD39786.1]
CBM50 (1): LBHL_13350 [BCD38778.1]